Pyrimidine biosynthesis in Sulfuricella denitrificans skB26

Genome GCF_000297055.2 (Betaproteobacteria); 10 of 10 orthologous groups present.

- PyrB, Asparta (COG0540; Hte carbamoyltransferase, catalytic subunit): SCD_RS01040 (WP_041673273.1, 322 aa)
- PyrC, Dihydroorotase (COG0418; EC 3.5.2.3): SCD_RS12340 (WP_009205492.1, 345 aa)
  (S)-dihydroorotate + H2O = N-carbamoyl-L-aspartate + H(+)
- AllB, Dihydroorotase (COG0044; EC 3.5.2.3): SCD_RS01035 (WP_009206996.1, 426 aa)
  (S)-dihydroorotate + H2O = N-carbamoyl-L-aspartate + H(+)
- PyrD, Dihydroorotate dehydrogenase (COG0167; EC 1.3.5.2): SCD_RS09780 (WP_009204982.1, 346 aa)
  (S)-dihydroorotate + a quinone = orotate + a quinol
- PyrE, Orotate phosphoribosyltransferase (COG0461; EC 2.4.2.10): SCD_RS00455 (WP_009207114.1, 213 aa)
  orotidine 5'-phosphate + diphosphate = orotate + 5-phospho-alpha-D-ribose 1-diphosphate
- PyrF, Orotidine-5'-phosphate decarboxylase (COG0284; EC 4.1.1.23): SCD_RS05140 (WP_009206173.1, 234 aa)
  orotidine 5'-phosphate + H(+) = UMP + CO2
- Adk, Adenylate kinase (COG0563; EC 2.7.4.3): SCD_RS09350 (WP_009204894.1, 217 aa)
  AMP + ATP = 2 ADP
- PyrH, Uridylate kinase (COG0528; EC 2.7.4.22): SCD_RS08085 (WP_023506899.1, 238 aa)
  UMP + ATP = UDP + ADP
- Ndk, Nucleoside diphosphate kinase (COG0105; EC 2.7.4.6): SCD_RS08975 (WP_009204815.1, 141 aa)
  (1) a ribonucleoside 5'-diphosphate + ATP = a ribonucleoside 5'-triphosphate + ADP. (2) a 2'-deoxyribonucleoside 5'-diphosphate + ATP = a 2'-deoxyribonucleoside 5'-triphosphate + ADP
- PyrG, CTP synthase (UTP-ammonia lyase) (COG0504; EC 6.3.4.2): SCD_RS07980 (WP_009205610.1, 553 aa)
  UTP + L-glutamine + ATP + H2O = CTP + L-glutamate + ADP + phosphate + 2 H(+)
